Meiosis - yeast in Lachancea thermotolerans
Subsystem of ecModel (Yeast-Species-GEMs, ec_Lachancea_thermotolerans_GEM), a genome-scale metabolic model of Lachancea thermotolerans. It holds 5 reactions and 8 genes.

- ATP → 3',5'-cyclic AMP + diphosphate in the cytoplasm. adenylate cyclase (EC 4.6.1.1), encoded by C5DCI4_LACTC.
- D-fructose [extracellular] + H+ [extracellular] → D-fructose [cytoplasm] + H+ [cytoplasm]. D-fructose transport, encoded by C5DDE9_LACTC or C5DC63_LACTC or C5DHA8_LACTC.
- D-galactose [extracellular] + H+ [extracellular] → D-galactose [cytoplasm] + H+ [cytoplasm]. D-galactose transport, encoded by C5DDE9_LACTC or C5DCN4_LACTC or C5DC63_LACTC or C5DHA8_LACTC.
- D-mannose [extracellular] + H+ [extracellular] → D-mannose [cytoplasm] + H+ [cytoplasm]. D-mannose transport, encoded by C5DDE9_LACTC or C5DC63_LACTC or C5DHA8_LACTC.
- D-glucose [extracellular] → D-glucose [cytoplasm]. glucose transport, encoded by C5DJB8_LACTC or C5DDE9_LACTC or C5DCN4_LACTC or C5E2I6_LACTC or C5DC63_LACTC or C5DHA8_LACTC or C5DJ16_LACTC.